MapMan bin: External stimuli response > symbiont > solute transport > lipid transporter (STR)
Species: Oryza brachyantha
Database: MapMan bin assignment (PLAZA 5.0)
Identifier: 26.10.4.1
Parent bin: External stimuli response > symbiont > solute transport

Genes assigned to this bin (2):
- LOC102713200 (ABC transporter G family member STR2-like)
- OB09G16270
